# Protein homeostasis > ubiquitin-proteasome system > ubiquitin-fold protein deconjugation > ubiquitin deconjugation > OTU deubiquitinase activities > deubiquitinase (OTU3-4)

Organism: Aegilops tauschii
Source: MapMan bin assignment (PLAZA 5.0)

Genes assigned to this bin (3):
- AET3Gv20878700
- AET5Gv21033000
- AET4Gv20544000

Identifier: 19.2.3.1.2.3
Parent bin: Protein homeostasis > ubiquitin-proteasome system > ubiquitin-fold protein deconjugation > ubiquitin deconjugation > OTU deubiquitinase activities
